Cobalamin transport and metabolism - Pseudanabaena sp. ABRG5-3
KEGG pathway pser04980
Organism: Pseudanabaena sp. ABRG5-3 (Prokaryotes > Bacteria > Cyanobacteriota > Pseudanabaena)
Projected from a reference pathway through KEGG orthologs, so not all of it need apply to this organism.
Class: Organismal Systems > Digestive system

[Interactions and regulation (reference wiring, genes placed by orthology)]
ABRG53_2586 [MMAB] activates Cob(II)alamin by binding.

[Genes]
ABRG53_2586: cob(I)alamin adenosyltransferase [K00798; EC 2.5.1.17]
ABRG53_3941: methionine synthase [K00548; EC 2.1.1.13]
